AGORA2 Bacteroides fragilis str DS 208: Glycine, serine, alanine, and threonine metabolism
Organism: Bacteroides fragilis str DS 208
18 reactions and 18 genes.

- L-aspartate + ATP -> 4-Phospho-L-aspartate + ADP in the cytosol. aspartate kinase, irreversible, encoded by M072_RS17610 or M072_RS08140 or M072_RS17745.
- L-Aspartate 4-semialdehyde + Nicotinamide adenine dinucleotide phosphate + hydrogenphosphate <-> 4-Phospho-L-aspartate + proton + Nicotinamide adenine dinucleotide phosphate - reduced in the cytosol. aspartate-semialdehyde dehydrogenase (EC 1.2.1.11), encoded by M072_RS18310.
- Choline sulfate + Water -> Choline + proton + sulfate in the cytosol. Choline sulfate sulfohydrolase (EC 3.1.6.6), encoded by M072_RS19680.
- L-homoserine + Nicotinamide adenine dinucleotide <-> L-Aspartate 4-semialdehyde + proton + Nicotinamide adenine dinucleotide - reduced in the cytosol. homoserine dehydrogenase (NADH) (EC 1.1.1.3), encoded by M072_RS17610.
- L-homoserine + Nicotinamide adenine dinucleotide phosphate <-> L-Aspartate 4-semialdehyde + proton + Nicotinamide adenine dinucleotide phosphate - reduced in the cytosol. homoserine dehydrogenase (NADPH) (EC 1.1.1.3), encoded by M072_RS17610.
- ATP + L-homoserine -> ADP + proton + O-phosphonato-L-homoserine(2-) in the cytosol. homoserine kinase (EC 2.7.1.39), no gene assigned.
- Water + O-phosphonato-L-homoserine(2-) -> hydrogenphosphate + L-threonine in the cytosol. Threonine Synthase (EC 4.2.3.1), encoded by M072_RS17600.
- Nicotinamide adenine dinucleotide + L-threonine -> L-2-amino-3-oxobutanoic acid + proton + Nicotinamide adenine dinucleotide - reduced in the cytosol. L-threonine dehydrogenase (EC 1.1.1.103), encoded by M072_RS08230.
- Acetyl-CoA + Glycine <-> L-2-amino-3-oxobutanoic acid + Coenzyme A in the cytosol. glycine C-acetyltransferase (EC 2.3.1.29), encoded by M072_RS08225.
- L-threonine -> 2-Oxobutanoate + Ammonium in the cytosol. L-Threonine Deaminase (EC 4.3.1.19), no gene assigned.
- L-threonine -> Acetaldehyde + Glycine in the cytosol. THRAi, encoded by M072_RS06330.
- Glycine + proton + Lipoylprotein -> S-Aminomethyldihydrolipoylprotein + Carbon dioxide in the cytosol. glycine-cleavage complex (EC 1.4.4.2), encoded by M072_RS11835.
- S-Aminomethyldihydrolipoylprotein + 5,6,7,8-Tetrahydrofolate -> Dihydrolipolprotein + 5,10-Methylenetetrahydrofolate + Ammonium in the cytosol. glycine cleavage complex (EC 2.1.2.10), encoded by M072_RS14600 and M072_RS02195.
- Dihydrolipolprotein + Nicotinamide adenine dinucleotide -> proton + Lipoylprotein + Nicotinamide adenine dinucleotide - reduced in the cytosol. glycine-cleavage complex (EC 1.8.1.4), encoded by M072_RS01285 or (M072_RS11835 and M072_RS02195) or (unknown gene and M072_RS02195 and unknown gene).
- L-serine + 5,6,7,8-Tetrahydrofolate <-> Glycine + Water + 5,10-Methylenetetrahydrofolate in the cytosol. Glycine Hydroxymethyltransferase, Reversible (EC 2.1.2.1), encoded by M072_RS11075.
- 3-Phospho-D-glycerate + Nicotinamide adenine dinucleotide <-> 3-phosphonatooxypyruvate(3-) + proton + Nicotinamide adenine dinucleotide - reduced in the cytosol. 3-Phospho-D-glycerateNAD+ 2-oxidoreductase (EC 1.1.1.95), encoded by M072_RS12315 or M072_RS11865.
- 3-phosphonatooxypyruvate(3-) + L-glutamate -> 2-Oxoglutarate + O-Phospho-L-serine in the cytosol. Phosphoserine Transaminase (EC 2.6.1.52), encoded by M072_RS11870.
- Water + O-Phospho-L-serine -> hydrogenphosphate + L-serine in the cytosol. Phosphoserine Phosphatase (L-Serine) (EC 3.1.3.3), encoded by M072_RS10680.